Ruminococcus_torques (ChildrenGutMicrobialGEMs): Galactose metabolism
Organism: Mediterraneibacter torques
13 reactions.

1. Galactitol-1-phosphate:NAD oxidoreductase (rxn03856), EC 1.1.1.-
   NAD + Galactitol 1-phosphate <=> H+ + NADH + D-Tagatose 6-phosphate  (cyrosol)

2. ATP:D-tagatose-6-phosphate 1-phosphotransferase (rxn02314), EC 2.7.1.11
   ATP + D-Tagatose 6-phosphate <=> ADP + D-Tagatose 1,6-biphosphate  (cyrosol)

3. D-Tagatose 1,6-bisphosphate triosephosphate lyase (rxn00787), EC 4.1.2.40
   D-Tagatose 1,6-biphosphate <=> Glyceraldehyde3-phosphate + Glycerone-phosphate  (cyrosol)

4. UDPglucose 4-epimerase (rxn00214), EC 5.1.3.2
   UDP-glucose <=> UDP-galactose  (cyrosol)

5. UDP-D-galactopyranose furanomutase (rxn00358), EC 5.4.99.9
   UDP-galactose <=> UDP-D-galacto-1,4-furanose  (cyrosol)

6. UTP:alpha-D-hexose-1-phosphate uridylyltransferase (rxn00355), EC 2.7.7.10
   D-Galactose 1-phosphate + UTP <=> PPi + UDP-galactose  (cyrosol)

7. rxn03838, EC 3.2.1.22
   H2O + Manninotriose => Melibiose + Galactose  (cyrosol)

8. ATP:D-galactose 1-phosphotransferase (rxn00808), EC 2.7.1.6
   ATP + Galactose <=> ADP + D-Galactose 1-phosphate  (cyrosol)

9. alpha-D-Glucoside glucohydrolase (rxn00817), EC 3.2.1.20
   H2O + Melibiose <=> D-Glucose + Galactose  (cyrosol)

10. a-galactosidase (stachyose) (rxn02596), EC 3.2.1.22
   H2O + Stachyose => Melitose + Galactose  (cyrosol)

11. Raffinose fructohydrolase (rxn01737), EC 3.2.1.26
   H2O + Melitose => Melibiose + D-Fructose  (cyrosol)

12. Raffinose galactohydrolase (rxn00818), EC 3.2.1.22
   H2O + Melitose => Galactose + Sucrose  (cyrosol)

13. alpha-D-Glucoside glucohydrolase (rxn00575), EC 3.2.1.10
   H2O + Sucrose => D-Fructose + D-Glucose  (cyrosol)